Starch and sucrose metabolism - Catenibacterium mitsuokai
KEGG pathway cmit00500
Organism: Catenibacterium mitsuokai (Prokaryotes > Bacteria > other Bacillota > Catenibacterium)
The steps and any description are KEGG's general ones. This genome's genes are matched to them by orthology.
Class: Metabolism > Carbohydrate metabolism

Glycogen biosynthesis, glucose-1P => glycogen/starch (module M00854, complete in this genome):
1. D-Glucose 1-phosphate => UDP-glucose. Reaction R00289. No gene is listed for this step.
2. UDP-glucose => Amylose. Reaction R00292. No gene is listed for this step.
3. From the substrate of step 1: D-Glucose 1-phosphate => ADP-glucose. ATP + D-Glucose 1-phosphate <=> Diphosphate + ADP-glucose (R00948, EC 2.7.7.27). Catalysed by glucose-1-phosphate adenylyltransferase: NQ499_03080.
4. ADP-glucose => Amylose. ADP-glucose + Amylose <=> ADP + Amylose (R02421, EC 2.4.1.21). Catalysed by starch synthase: glgA (NQ499_03090).
5. Amylose <=> Starch (R02110, EC 2.4.1.18). Catalysed by 1,4-alpha-glucan branching enzyme: glgB (NQ499_01285), glgB (NQ499_12165).

Glycogen degradation, glycogen => glucose-6P (module M00855, partly present):
1. Starch => D-Glucose 1-phosphate. Starch + Orthophosphate <=> Amylose + D-Glucose 1-phosphate (R02111, EC 2.4.1.1). Catalysed by glycogen phosphorylase: glgP (NQ499_01165), NQ499_12160; 4-alpha-glucanotransferase: malQ (NQ499_01160), malQ (NQ499_07985).
2. D-Glucose 1-phosphate <=> D-Glucose 6-phosphate (R08639, EC 5.4.2.2). Catalysed by phosphoglucomutase: NQ499_12615.

Further reactions:
  D-Glucose 6-phosphate <=> D-Fructose 6-phosphate (R00771, EC 5.3.1.9). Catalysed by glucose-6-phosphate isomerase: NQ499_03805.
  alpha,alpha'-Trehalose 6-phosphate => D-Glucose + D-Glucose 6-phosphate. H2O + alpha,alpha'-Trehalose 6-phosphate <=> D-Glucose + D-Glucose 6-phosphate (R00837, EC 3.2.1.122). Catalysed by maltose-6'-phosphate glucosidase: NQ499_00285.
  alpha,alpha-Trehalose => alpha,alpha'-Trehalose 6-phosphate. alpha,alpha-Trehalose + Protein N(pi)-phospho-L-histidine <=> alpha,alpha'-Trehalose 6-phosphate + Protein histidine (R02780, EC 2.7.1.201). Catalysed by sugar PTS system EIIA component: NQ499_00290.
  Cellobiose => 6-Phospho-beta-D-glucosyl-(1,4)-D-glucose. Protein N(pi)-phospho-L-histidine + Cellobiose <=> Protein histidine + 6-Phospho-beta-D-glucosyl-(1,4)-D-glucose (R11172, EC 2.7.1.205). Catalysed by cellobiose PTS system EIIA component: NQ499_03215, NQ499_04475, NQ499_11820; cellobiose PTS system EIIB component: NQ499_04480, NQ499_07255, NQ499_07605, NQ499_07955, NQ499_11815, NQ499_12835; cellobiose PTS system EIIC component: NQ499_00990, NQ499_01085, NQ499_04485, NQ499_11810.
  6-Phospho-beta-D-glucosyl-(1,4)-D-glucose => D-Glucose 6-phosphate + D-Glucose. 6-Phospho-beta-D-glucosyl-(1,4)-D-glucose + H2O <=> D-Glucose + D-Glucose 6-phosphate (R00839, EC 3.2.1.86). Catalysed by 6-phospho-beta-glucosidase: NQ499_03505; 6-phospho-beta-glucosidase: NQ499_00315, NQ499_00780, NQ499_00845, NQ499_00995, NQ499_01745, NQ499_01795, NQ499_04420, NQ499_04430, NQ499_05355, NQ499_07935, NQ499_08720, NQ499_10315, NQ499_10870, NQ499_11445, NQ499_12530.
  Starch <=> Dextrin + Maltose (R02112, EC 3.2.1.1). Catalysed by alpha-amylase: NQ499_10055.
  Maltose => Maltose 6'-phosphate. Protein N(pi)-phospho-L-histidine + Maltose <=> Protein histidine + Maltose 6'-phosphate (R04111, EC 2.7.1.208). Catalysed by alpha-glucoside PTS system EIICB component: NQ499_00275; sugar PTS system EIIA component: NQ499_00290; maltose/glucose PTS system EIICB component: NQ499_10125; maltose PTS system EIICB or EIICBA component: NQ499_01150.
  Maltose 6'-phosphate => D-Glucose + D-Glucose 6-phosphate. H2O + Maltose 6'-phosphate <=> D-Glucose + D-Glucose 6-phosphate (R00838, EC 3.2.1.122). Catalysed by maltose-6'-phosphate glucosidase: NQ499_00285.
  Maltose => D-Glucose + Amylose. Amylose + n D-Glucose <=> n Maltose (R05196, EC 2.4.1.25). Catalysed by 4-alpha-glucanotransferase: malQ.
  Dextrin => D-Glucose. Dextrin + H2O <=> D-Glucose + Dextrin (R01791, EC 3.2.1.10). Catalysed by oligo-1,6-glucosidase: NQ499_01115.
  Maltodextrin => Maltose. Maltodextrin + H2O <=> Maltose (R11262, EC 3.2.1.1). Catalysed by alpha-amylase: NQ499_10055.
  Sucrose => D-Glucose + D-Fructose. Sucrose + H2O <=> D-Fructose + D-Glucose (R00801, EC 3.2.1.10, 3.2.1.26). Catalysed by oligo-1,6-glucosidase: NQ499_01115; beta-fructofuranosidase: NQ499_01200, NQ499_01225.
  D-Fructose => D-Fructose 6-phosphate. ATP + D-Fructose <=> ADP + D-Fructose 6-phosphate (R00760, EC 2.7.1.4). Catalysed by fructokinase: NQ499_10635.
  Sucrose => Sucrose 6-phosphate. Sucrose + Protein N(pi)-phospho-L-histidine <=> Sucrose 6-phosphate + Protein histidine (R00811, EC 2.7.1.211). Catalysed by sucrose PTS system EIIBCA or EIIBC component: NQ499_01235.
  Sucrose 6-phosphate => D-Fructose + D-Glucose 6-phosphate. Sucrose 6-phosphate + H2O <=> D-Fructose + D-Glucose 6-phosphate (R03921, EC 3.2.1.26). Catalysed by beta-fructofuranosidase: NQ499_01200, NQ499_01225.
  Isomaltose => D-Glucose. Isomaltose + H2O <=> alpha-D-Glucose + D-Glucose (R01718, EC 3.2.1.10). Catalysed by oligo-1,6-glucosidase: NQ499_01115.

Modules complete in this genome:
  Glycogen biosynthesis, glucose-1P => glycogen/starch (M00854)
